# Other types of O-glycan biosynthesis - Corynebacterium lactis
KEGG pathway clw00514
Organism: Corynebacterium lactis (Prokaryotes > Bacteria > Actinomycetota > Corynebacterium)
Genes are placed on KEGG's reference pathway by orthology. The organism may not use every step.
Class: Metabolism > Glycan biosynthesis and metabolism

O-linked glycosylation is the attachment of monosaccharides to the hydroxyl groups of amino acids, mostly serine and threonine, and is found in eukaryotes, archaea and bacteria. O-glycans exhibit diverse types of modifications where the innermost monosaccharide is N-acetylgalactosamine (map00512), mannose in mammals (map00515), and others (this map) including N-acetylglucosamine, fucose, glucose, galactose, mannose in yeast and arabinose in plants.

## Reactions
Dolichyl phosphate D-mannose + [Protein]-L-serine <=> Dolichyl phosphate + G13027 (R07620, EC 2.4.1.109). Catalysed by dolichyl-phosphate-mannose-protein mannosyltransferase: CLAC_09430.
